Organism: Hafnia paralvei. Proteins placed by automatic annotation (unreviewed entries).

Sub-pathway: D-alanine from L-alanine
Step 1 of 1: alanine racemase (EC 5.1.1.1). Genes: alr (CJD50_20230, A0A2A2M7T8), alr (CJD50_07385, A0A2A2MFF0)
  L-alanine = D-alanine [RHEA:20249]

Pathway: D-alanine biosynthesis (amino-acid biosynthesis) in Hafnia paralvei.
